Organism: Utricularia gibba
Source: MapMan bin assignment (PLAZA 5.0)

Genes assigned to this bin (1):
- unitig_26.g9010

MapMan bin: RNA biosynthesis > RNA polymerase I-dependent transcription > TFIf basal transcription factor heterodimer > large subunit
Identifier: 15.2.5.2
Parent bin: RNA biosynthesis > RNA polymerase I-dependent transcription > TFIf basal transcription factor heterodimer
